Organism: Chitinophaga rupis. Proteins placed by automatic annotation (unreviewed entries).

Sub-pathway: 7,8-diaminononanoate from 8-amino-7-oxononanoate (SAM route)
Step 1 of 1: adenosylmethionine--8-amino-7-oxononanoate transaminase (EC 2.6.1.62). Genes: bioA (SAMN04488505_110228, A0A1H8GRM1)
  (8S)-8-amino-7-oxononanoate + S-adenosyl-L-methionine = S-adenosyl-4-methylsulfanyl-2-oxobutanoate + (7R,8S)-7,8-diammoniononanoate [RHEA:16861]

Sub-pathway: biotin from 7,8-diaminononanoate
Step 1 of 2: dethiobiotin synthase (EC 6.3.3.3). Genes: bioD (SAMN04488505_105345, A0A1H8A722)
  (7R,8S)-7,8-diammoniononanoate + CO2 + ATP = (4R,5S)-dethiobiotin + ADP + phosphate + 3 H(+) [RHEA:15805]
  (7R,8S)-8-amino-7-(carboxyamino)nonanoate + ATP = (4R,5S)-dethiobiotin + ADP + phosphate + H(+) [RHEA:63684]
Step 2 of 2: biotin synthase (EC 2.8.1.6). Genes: bioB (SAMN04488505_103323, A0A1H7VH79)
  (4R,5S)-dethiobiotin + (sulfur carrier)-SH + 2 reduced [2Fe-2S]-[ferredoxin] + 2 S-adenosyl-L-methionine = (sulfur carrier)-H + biotin + 2 5'-deoxyadenosine + 2 L-methionine + 2 oxidized [2Fe-2S]-[ferredoxin] [RHEA:22060]

Pathway: biotin biosynthesis (cofactor biosynthesis) in Chitinophaga rupis.
